Mycolic acid biosynthesis - Paraburkholderia megapolitana
KEGG pathway pmeg00074
Organism: Paraburkholderia megapolitana (Prokaryotes > Bacteria > Betaproteobacteria > Paraburkholderia)
The steps and any description are KEGG's general ones. This genome's genes are matched to them by orthology.
Class: Metabolism > Lipid metabolism

Reactions:
  Malonyl-CoA + Acyl-carrier protein => Malonyl-[acyl-carrier protein]. Malonyl-CoA + Acyl-carrier protein <=> CoA + Malonyl-[acyl-carrier protein] (R01626, EC 2.3.1.39). Catalysed by [acyl-carrier-protein] S-malonyltransferase: fabD (FNZ07_27520).
  Apo-[acyl-carrier protein] => Acyl-carrier protein. CoA + Apo-[acyl-carrier protein] <=> Adenosine 3',5'-bisphosphate + Acyl-carrier protein (R01625, EC 2.7.8.7). Catalysed by holo-[acyl-carrier protein] synthase: FNZ07_27435.

Other genes on the map:
  FNZ07_23580: acyl carrier protein [K02078]
  acpP (FNZ07_27505): acyl carrier protein [K02078]
  FNZ07_28225: acyl carrier protein [K02078]
  FNZ07_28230: acyl carrier protein [K02078]
